L-phenylalanine degradation in Anopheles epiroticus

Class: Amino-acid degradation. Proteins placed by automatic annotation (unreviewed entries).

Sub-pathway: acetoacetate and fumarate from L-phenylalanine
Step 1 of 6: phenylalanine 4-monooxygenase (EC 1.14.16.1). Genes: AEPI008164 (A0A182PMJ0)
  (6R)-L-erythro-5,6,7,8-tetrahydrobiopterin + L-phenylalanine + O2 = (4aS,6R)-4a-hydroxy-L-erythro-5,6,7,8-tetrahydrobiopterin + L-tyrosine [RHEA:20273]
Step 2 of 6: tyrosine transaminase (EC 2.6.1.5); aromatic-amino-acid transaminase (EC 2.6.1.57). Genes: AEPI003246 (A0A182P8J3)
  L-tyrosine + 2-oxoglutarate = 3-(4-hydroxyphenyl)pyruvate + L-glutamate [RHEA:15093]
Step 4 of 6: homogentisate 1,2-dioxygenase (EC 1.13.11.5). Genes: AEPI004032 (A0A182PAS7)
  homogentisate + O2 = 4-maleylacetoacetate + H(+) [RHEA:15449]
Step 5 of 6: maleylacetoacetate isomerase (EC 5.2.1.2); glutathione transferase (EC 2.5.1.18). Genes: AEPI015044 (A0A182PYX6)
  4-maleylacetoacetate = 4-fumarylacetoacetate [RHEA:14817]
  RX + glutathione = an S-substituted glutathione + a halide anion + H(+) [RHEA:16437]
Step 6 of 6: fumarylacetoacetase (EC 3.7.1.2). Genes: AEPI010350 (A0A182PTR4)
  4-fumarylacetoacetate + H2O = acetoacetate + fumarate + H(+) [RHEA:10244]
